D-Amino acid metabolism - Mycobacterium tuberculosis H37Rv
KEGG pathway mtu00470
Organism: Mycobacterium tuberculosis H37Rv (Prokaryotes > Bacteria > Actinomycetota > Mycobacterium)
Genes are placed on KEGG's reference pathway by orthology. The organism may not use every step.
Class: Metabolism > Metabolism of other amino acids

Reactions:
* cis-4-Hydroxy-D-proline => 1-Pyrroline-4-hydroxy-2-carboxylate. cis-4-Hydroxy-D-proline + Oxygen <=> 1-Pyrroline-4-hydroxy-2-carboxylate + Hydrogen peroxide (R04221, EC 1.4.3.3). Catalysed by D-amino-acid oxidase: aao (Rv1905c).
* D-Ornithine => 5-Amino-2-oxopentanoic acid. D-Ornithine + H2O + Oxygen <=> 5-Amino-2-oxopentanoic acid + Ammonia + Hydrogen peroxide (R02457, EC 1.4.3.3). Catalysed by D-amino-acid oxidase: aao.
* D-Arginine => 5-Guanidino-2-oxopentanoate. D-Arginine + H2O + Oxygen <=> 5-Guanidino-2-oxopentanoate + Ammonia + Hydrogen peroxide (R02923, EC 1.4.3.3). Catalysed by D-amino-acid oxidase: aao.
* L-Alanine <=> D-Alanine (R00401, EC 5.1.1.1). Catalysed by alanine racemase: alr (Rv3423c).
* D-Alanine => D-Alanyl-D-alanine. ATP + 2 D-Alanine <=> ADP + Orthophosphate + D-Alanyl-D-alanine (R01150, EC 6.3.2.4). Catalysed by D-alanine-D-alanine ligase: ddlA (Rv2981c).
* D-Glutamine => D-Glutamate. D-Glutamine + H2O <=> D-Glutamate + Ammonia (R01579, EC 3.5.1.2). Catalysed by phosphoribosylformylglycinamidine synthase subunit PurQ / glutaminase: purQ (Rv0788).
* D-Glutamate => UDP-N-acetylmuramoyl-L-alanyl-D-glutamate. ATP + UDP-N-acetylmuramoyl-L-alanine + D-Glutamate <=> ADP + Orthophosphate + UDP-N-acetylmuramoyl-L-alanyl-D-glutamate (R02783, EC 6.3.2.9). Catalysed by UDP-N-acetylmuramoylalanine--D-glutamate ligase: murD (Rv2155c).
* L-Glutamate <=> D-Glutamate (R00260, EC 5.1.1.3). Catalysed by glutamate racemase: murI (Rv1338).
* D-Proline => 1-Pyrroline-2-carboxylate. D-Proline + Oxygen <=> 1-Pyrroline-2-carboxylate + Hydrogen peroxide (R02894, EC 1.4.3.3). Catalysed by D-amino-acid oxidase: aao.
* LL-2,6-Diaminoheptanedioate <=> meso-2,6-Diaminoheptanedioate (R02735, EC 5.1.1.7). Catalysed by diaminopimelate epimerase: dapF (Rv2726c).
* meso-2,6-Diaminoheptanedioate => L-Lysine. meso-2,6-Diaminoheptanedioate <=> L-Lysine + CO2 (R00451, EC 4.1.1.20). Catalysed by diaminopimelate decarboxylase: lysA (Rv1293).

Compounds on the reference map, across all species:
Pyruvate; L-Glutamate; 2-Oxoglutarate; Oxaloacetate; Glycine; L-Alanine; L-Lysine; L-Aspartate; L-Arginine; L-Glutamine; L-Serine; L-Methionine; L-Ornithine; L-Phenylalanine; Acetaldehyde; L-Cysteine; D-Alanine; Putrescine; L-Histidine; L-Proline; Phenylpyruvate; L-Threonine; D-Glutamate; D-Aspartate; 5-Aminopentanoate; 2,5-Dioxopentanoate; D-Ornithine; N-Acetyl-L-glutamate; LL-2,6-Diaminoheptanedioate; meso-2,6-Diaminoheptanedioate; UDP-N-acetylmuramoyl-L-alanyl-D-glutamate; D-Lysine; D-Serine; D-Proline; D-Arginine; D-Cysteine; D-Glutamine; D-Threonine; D-Methionine; D-Alanyl-D-alanine; 5-Amino-2-oxopentanoic acid; Hydroxyproline; 4-Methylthio-2-oxobutanoic acid; Bacitracin; Cadaverine; D-Lombricine; 5-Oxo-D-proline; D-Phenylalanine; N-Phospho-D-lombricine; 6-Amino-2-oxohexanoate; 2-Amino-4-oxopentanoic acid; cis-4-Hydroxy-D-proline; 1-Pyrroline-2-carboxylate; 5-Guanidino-2-oxopentanoate; 5-D-Glutamyl-D-glutamyl-peptide; (2R,4S)-2,4-Diaminopentanoate; O-D-Alanyl-poly(ribitol phosphate); 1-Pyrroline-4-hydroxy-2-carboxylate; D-Alanyl-alanyl-poly(glycerolphosphate); (2R,5S)-2,5-Diaminohexanoate; N-Acetyl-D-phenylalanine; 2-Amino-5-oxohexanoate; Linatine; 2-Oxo-4-hydroxy-5-aminovalerate; Pyrrole-2-carboxylate; D-Histidine; Staphylopine; (2S)-2-Amino-4-{[(1R)-1-carboxy-2-(1H-imidazol-4-yl)ethyl]amino}butanoate; N-Acetyl-D-glutamate

Related pathways:
* Glycolysis / Gluconeogenesis; Citrate cycle (TCA cycle); Alanine, aspartate and glutamate metabolism; Glycine, serine and threonine metabolism; Cysteine and methionine metabolism; Lysine biosynthesis; Lysine degradation; Arginine and proline metabolism; Histidine metabolism; Phenylalanine metabolism; Peptidoglycan biosynthesis; Pyruvate metabolism

References:
* Miyamoto T and Homma H. D-Amino acid metabolism in bacteria. J Biochem 170:5-13 (2021) PMID:33788945
* Ghssein G et al. Biosynthesis of a broad-spectrum nicotianamine-like metallophore in Staphylococcus aureus. Science 352:1105-9 (2016) PMID:27230378
